Phospholipid biosynthesis I

Organism: Galdieria sulphuraria
Source: Plant Reactome R-GSU-1119402; GO: phospholipid biosynthetic process (GO:0008654)

Inferred computationally, by protein orthology, from the curated rice pathway; names of forms and residue numbers follow that pathway's proteins.

Parent pathway: Fatty acid and lipid metabolism

Steps (the source gives no order; links and order are inferred where one step's product is used by another):

Reaction 1: DHAP from G3P
Inputs: G3P + NAD(P)+
Outputs: DHAP + H+ + NAD(P)H
Location: cytosol
Catalyst: Gasu_44860, glycerol-3-phosphate dehydrogenase [NAD(P)+] activity (EC 1.1.1.94)
Where:
  G3P = sn-glycerol 3-phosphate(2-)
  DHAP = glycerone phosphate(2-)
Next: step 2

Reaction 2: G3P from DHAP
Inputs: DHAP + H+ + NAD(P)H
Outputs: G3P + NAD(P)+
Location: cytosol
Next: step 3, step 1

Reaction 3: Synthesis of 1-acyl-sn-glycerol-3-phosphate
Inputs: G3P + acyl-CoA
Outputs: 1-acyl LPA + CoA-SH
Location: cytosol
Catalyst: Homologues of Glycerol-3-phosphate-O-acyltransferase [endoplasmic reticulum membrane], glycerol-3-phosphate O-acyltransferase activity (EC 2.3.1.15)
Where:
  1-acyl LPA = 1-acyl-sn-glycerol 3-phosphate
  CoA-SH = coenzyme A(4-)
  Homologues of Glycerol-3-phosphate-O-acyltransferase = any of Gasu_56890, Gasu_59870

Reaction 4: Synthesis of phosphatidic acid
Inputs: 1-acyl-sn-glycerol-3-phosphate [chloroplast envelope] + acyl-CoA [chloroplast stroma]
Outputs: PA [chloroplast envelope] + CoA-SH [chloroplast stroma]
Catalyst: Gasu_44870 [chloroplast envelope], 1-acylglycerol-3-phosphate O-acyltransferase activity (EC 2.3.1.51)
Where:
  PA = phosphatidate(2-)

Reaction 5: CDP-DAG synthesis
Inputs: CTP [cytosol] + PA [cytosol]
Outputs: CDP-DAG [endoplasmic reticulum membrane] + PPi [cytosol]
Catalyst: Gasu_26040 [endoplasmic reticulum membrane], phosphatidate cytidylyltransferase activity (EC 2.7.7.41)
Where:
  CDP-DAG = CDP-diacylglycerol(2-)

Genes (5): Gasu_26040, Gasu_44860, Gasu_44870, Gasu_56890, Gasu_59870